Organism: Musa acuminata
Source: MapMan bin assignment (PLAZA 5.0)

Genes assigned to this bin (2):
- Ma04_g22540
- Ma04_g32030

MapMan bin: Carbohydrate metabolism > starch metabolism > degradation > phosphorylation > dikinase regulator (ESV1)
Identifier: 3.2.3.1.3
Parent bin: Carbohydrate metabolism > starch metabolism > degradation > phosphorylation
